# RNA biosynthesis > RNA polymerase II-dependent transcription > RNA polymerase-II phosphorylation/dephosphorylation > CTDK-I protein kinase complex

Organism: Oryza sativa ssp. indica
Source: MapMan bin assignment (PLAZA 5.0)

RNA biosynthesis > RNA polymerase II-dependent transcription > RNA polymerase-II phosphorylation/dephosphorylation > CTDK-I protein kinase complex > catalytic component CDKC-1/CTK1 (2):
OsR498G0102734300.01, OsR498G0816229000.01

RNA biosynthesis > RNA polymerase II-dependent transcription > RNA polymerase-II phosphorylation/dephosphorylation > CTDK-I protein kinase complex > T-class cyclin regulatory component (1):
OsR498G1221622500.01

Identifier: 15.3.2.1
Parent bin: RNA biosynthesis > RNA polymerase II-dependent transcription > RNA polymerase-II phosphorylation/dephosphorylation
Child terms with annotated genes: RNA biosynthesis > RNA polymerase II-dependent transcription > RNA polymerase-II phosphorylation/dephosphorylation > CTDK-I protein kinase complex > catalytic component CDKC-1/CTK1 (2); RNA biosynthesis > RNA polymerase II-dependent transcription > RNA polymerase-II phosphorylation/dephosphorylation > CTDK-I protein kinase complex > T-class cyclin regulatory component (1)
